Poly-(R)-3-hydroxybutanoate biosynthesis in Stenotrophomonas chelatiphaga

Class: Biopolymer metabolism. Proteins placed by automatic annotation (unreviewed entries).

Other members. Genes: ABB28_10680 (A0A0R0CVZ4), ABB28_10675 (A0A0R0D4N6)
